Organism: Rattus norvegicus (translated from human by orthology)

Regulation collected from pathway and interaction resources:
1. Cdk1 (Cyclin-dependent kinase 1) acts on [this gene product] [PhosphoSite, REACH, Sparser; PMID 28575661]
2. Plk1 acts on [this gene product] [HPRD, PhosphoPoint, SPIKE; PMID 16169070]
3. Phosphorylation at Ser728 by Cdk1 [PhosphoSite, REACH, Sparser; PMID 28575661]
4. Binding partners, no direction known: A6HRL5 [HPRD, SPIKE; PMID 16169070]; Aldh7a1 [HPRD, SPIKE; PMID 16169070]; Creb1 [HPRD, SPIKE; PMID 16169070]; Cux1 [HPRD, SPIKE; PMID 16169070]; Ddx42 [HPRD, SPIKE; PMID 16169070]; Eef1g [HPRD, SPIKE; PMID 16169070]; Itgb3bp [HPRD, SPIKE; PMID 16169070]; Mapk8ip1 [HPRD, SPIKE; PMID 16169070]; Pcna [ELM, HINT; PMID 30655288, 18562274, 32900933]; [this gene product] [DIP, HINT; PMID 23748380, 28100692]; Stambp [HPRD, SPIKE; PMID 16169070]; Timp1 [HPRD, SPIKE; PMID 16169070]

Target: Recql5
Identifier: D4ACP5
Protein name: ATP-dependent DNA helicase Q5